Purine and Pyrimidine Biosynthesis in Chlamydia trachomatis 434 Bu
Subsystem of EMBL GEMs Chlamydia trachomatis 434 Bu, a genome-scale metabolic model of Chlamydia trachomatis 434 Bu. It holds 5 reactions and 3 genes.
The model file names no subsystems; reactions are grouped by the subsystem or pathway that their identifiers have in BiGG, VMH, KEGG or MetaCyc, so a group may be only a fragment of its pathway.

1. CTP synthase (glutamine), EC 6.3.4.2
   ATP + L-Glutamine + H2O + UTP => ADP + CTP + L-Glutamate + 2 H+ + Phosphate  (cytosol)
   Genes: YP_001654511.1

2. IMP dehydrogenase, EC 1.1.1.205
   H2O + IMP + Nicotinamide adenine dinucleotide => H+ + Nicotinamide adenine dinucleotide - reduced + Xanthosine 5'-phosphate  (cytosol)

3. GMP synthase, EC 6.3.5.2
   ATP + Ammonium + Xanthosine 5'-phosphate => AMP + GMP + 2 H+ + Diphosphate  (cytosol)
   Genes: YP_001654616.1

4. Guanylate kinase  GMPdATP, EC 2.7.4.8
   DATP + GMP <=> DADP + GDP  (cytosol)
   Genes: YP_001654369.1

5. GMP synthase, EC 6.3.5.2
   ATP + L-Glutamine + H2O + Xanthosine 5'-phosphate => AMP + L-Glutamate + GMP + 2 H+ + Diphosphate  (cytosol)
   Genes: YP_001654616.1